L-arginine biosynthesis in Massilia yuzhufengensis

Class: Amino-acid biosynthesis. Proteins placed by automatic annotation (unreviewed entries).

Sub-pathway: N(2)-acetyl-L-ornithine from L-glutamate
Step 1 of 4: amino-acid N-acetyltransferase (EC 2.3.1.1). Genes: argA (SAMN05216204_111132, A0A1I1N266)
  L-glutamate + acetyl-CoA = N-acetyl-L-glutamate + CoA + H(+) [RHEA:24292]
Step 1 of 4: amino-acid N-acetyltransferase (EC 2.3.1.1); glutamate N-acetyltransferase (EC 2.3.1.35). Genes: argJ (SAMN05216204_13055, A0A1I1U1F6)
  L-glutamate + acetyl-CoA = N-acetyl-L-glutamate + CoA + H(+) [RHEA:24292]
  N(2)-acetyl-L-ornithine + L-glutamate = N-acetyl-L-glutamate + L-ornithine [RHEA:15349]
Step 2 of 4: acetylglutamate kinase (EC 2.7.2.8). Genes: argB (SAMN05216204_101153, A0A1I1DDA6)
  N-acetyl-L-glutamate + ATP = N-acetyl-L-glutamyl 5-phosphate + ADP [RHEA:14629]
Step 3 of 4: N-acetyl-gamma-glutamyl-phosphate reductase (EC 1.2.1.38). Genes: argC (SAMN05216204_10878, A0A1I1KR08)
  N-acetyl-L-glutamate 5-semialdehyde + phosphate + NADP(+) = N-acetyl-L-glutamyl 5-phosphate + NADPH + H(+) [RHEA:21588]
Step 4 of 4: acetylornithine transaminase (EC 2.6.1.11). Genes: argD (SAMN05216204_12725, A0A1I1SYZ5)
  N(2)-acetyl-L-ornithine + 2-oxoglutarate = N-acetyl-L-glutamate 5-semialdehyde + L-glutamate [RHEA:18049]

Sub-pathway: carbamoyl phosphate from bicarbonate
Step 1 of 1: carbamoyl-phosphate synthase (glutamine-hydrolyzing) (EC 6.3.5.5). Genes: carA (SAMN05216204_102116, A0A1I1EL30)
  hydrogencarbonate + L-glutamine + 2 ATP + H2O = carbamoyl phosphate + L-glutamate + 2 ADP + phosphate + 2 H(+) [RHEA:18633]
  L-glutamine + H2O = L-glutamate + NH4(+) [RHEA:15889]
Step 1 of 1: carbamoyl-phosphate synthase (glutamine-hydrolyzing) (EC 6.3.5.5); carbamoyl-phosphate synthase (ammonia) (EC 6.3.4.16). Genes: carB (SAMN05216204_102115, A0A1I1EHN8)
  hydrogencarbonate + L-glutamine + 2 ATP + H2O = carbamoyl phosphate + L-glutamate + 2 ADP + phosphate + 2 H(+) [RHEA:18633]
  hydrogencarbonate + NH4(+) + 2 ATP = carbamoyl phosphate + 2 ADP + phosphate + 2 H(+) [RHEA:18029]

Sub-pathway: L-arginine from L-ornithine and carbamoyl phosphate
Step 1 of 3: ornithine carbamoyltransferase (EC 2.1.3.3). Genes: SAMN05216204_107119 (A0A1I1K3K3)
  carbamoyl phosphate + L-ornithine = L-citrulline + phosphate + H(+) [RHEA:19513]
Step 2 of 3: argininosuccinate synthase (EC 6.3.4.5). Genes: argG (SAMN05216204_107121, A0A1I1K326)
  L-citrulline + L-aspartate + ATP = 2-(N(omega)-L-arginino)succinate + AMP + diphosphate + H(+) [RHEA:10932]
Step 3 of 3: argininosuccinate lyase (EC 4.3.2.1). Genes: SAMN05216204_10384 (A0A1I1FSA2), argH (SAMN05216204_11855, A0A1I1Q6R2)
  2-(N(omega)-L-arginino)succinate = fumarate + L-arginine [RHEA:24020]
